Protein homeostasis > proteolysis > metallopeptidase activities > FtsH endopeptidase activities > FtsH plastidial protease complexes > component FtsH7/9
Malus domestica, MapMan bin assignment (PLAZA 5.0)

Identifier: 19.4.5.8.2.2
Parent bin: Protein homeostasis > proteolysis > metallopeptidase activities > FtsH endopeptidase activities > FtsH plastidial protease complexes

Genes assigned to this bin (2):
- MD03G1074100
- MD11G1080400
